Organism: Flavobacterium sandaracinum. Proteins placed by automatic annotation (unreviewed entries).

Sub-pathway: GDP-L-fucose from GDP-alpha-D-mannose
Step 2 of 2: GDP-L-fucose synthase (EC 1.1.1.271). Genes: fcl (E0F91_07590, A0A4R5D017)
  GDP-beta-L-fucose + NADP(+) = GDP-4-dehydro-alpha-D-rhamnose + NADPH + H(+) [RHEA:18885]

Pathway: GDP-L-fucose biosynthesis via de novo pathway (nucleotide-sugar biosynthesis) in Flavobacterium sandaracinum.
